fwgem Scytosiphon promiscuus MALE: genome-scale metabolic model of Scytosiphon promiscuus
A metabolic network built with AuReMe; subsystems are MetaCyc pathways.

The model has 2461 reactions, 2956 metabolites and 3635 genes. Metabolites by compartment: cytosol 2906, extracellular 50.

Subsystems (reactions, genes):
- Reactions with no subsystem: 921, 2293
- palmitate biosynthesis II (type II fatty acid synthase): 31, 24
- PWY-8279: 28, 22
- tetradecanoate biosynthesis (mitochondria): 25, 11
- hydroxylated fatty acid biosynthesis (plants): 22, 20
- tRNA charging: 21, 86
- Ac/N-end rule pathway: 21, 18
- streptorubin B biosynthesis: 20, 13
- ultra-long-chain fatty acid biosynthesis: 20, 13
- protein N-glycosylation initial phase (eukaryotic): 16, 34
- mycolate biosynthesis: 16, 26
- very long chain fatty acid biosynthesis II: 16, 13
- tRNA methylation (yeast): 14, 20
- Arg/N-end rule pathway (eukaryotic): 14, 18
- 2-methyl-branched fatty acid beta-oxidation: 14, 13
- heterolactic fermentation: 13, 62
- gluconeogenesis I: 12, 52
- gluconeogenesis III: 12, 57
- octanoyl-[acyl-carrier protein] biosynthesis (mitochondria, yeast): 12, 10
- purine nucleobases degradation II (anaerobic): 12, 16
- Calvin-Benson-Bassham cycle: 11, 40
- formaldehyde assimilation III (dihydroxyacetone cycle): 11, 46
- Bifidobacterium shunt: 11, 42
- glycolysis I (from glucose 6-phosphate): 11, 56
- glycolysis III (from glucose): 11, 53
- glycolysis II (from fructose 6-phosphate): 10, 53
- C4 photosynthetic carbon assimilation cycle, PEPCK type: 10, 25
- docosahexaenoate biosynthesis III (6-desaturase, mammals): 10, 20
- (4Z,7Z,10Z,13Z,16Z)-docosapentaenoate biosynthesis (6-desaturase): 10, 14
- C4 photosynthetic carbon assimilation cycle, NAD-ME type: 9, 26
- phytosterol biosynthesis (plants): 9, 12
- folate transformations I: 9, 13
- Rubisco shunt: 9, 20
- plasmalogen biosynthesis I (aerobic): 9, 22
- methylerythritol phosphate pathway II: 9, 13
- methylerythritol phosphate pathway I: 9, 13
- glycolysis IV (plant cytosol): 9, 41
- gluconeogenesis II (Methanobacterium thermoautotrophicum): 9, 36
- pyridoxal 5'-phosphate salvage II (plants): 9, 9
- L-arginine biosynthesis II (acetyl cycle): 9, 16
- mixed acid fermentation: 9, 39
- methylaspartate cycle: 9, 28
- flavin biosynthesis I (bacteria and plants): 9, 12
- flavin biosynthesis III (fungi): 9, 12
- palmitoleate biosynthesis I (from (5Z)-dodec-5-enoate): 9, 15
- 24-epi-campesterol, fucosterol, and clionasterol biosynthesis (diatoms): 8, 12
- inositol diphosphates biosynthesis: 8, 6
- folate transformations II: 8, 15
- L-arginine biosynthesis III (via N-acetyl-L-citrulline): 8, 16
- pyrimidine deoxyribonucleotides de novo biosynthesis I: 8, 42
- superpathway of pyrimidine deoxyribonucleotides de novo biosynthesis (E. coli): 8, 42
- phytate degradation II: 8, 4
- isoprene biosynthesis II (engineered): 7, 21
- mevalonate pathway I: 7, 21
- anaerobic energy metabolism (invertebrates, mitochondrial): 7, 24
- C20 prostanoid biosynthesis: 7, 18
- formaldehyde assimilation II (assimilatory RuMP Cycle): 7, 25
- Entner-Doudoroff pathway I: 7, 37
- superpathway of glucose and xylose degradation: 7, 31
- formaldehyde assimilation I (serine pathway): 7, 22
- N10-formyl-tetrahydrofolate biosynthesis: 7, 15
- 3-hydroxypropanoate/4-hydroxybutanate cycle: 7, 29
- adenosine nucleotides degradation I: 7, 18
- L-lysine biosynthesis VI: 7, 11
- L-lysine biosynthesis I: 7, 11
- reductive TCA cycle I: 7, 23
- L-histidine biosynthesis: 7, 6
- pyrimidine deoxyribonucleotides biosynthesis from CTP: 7, 36
- pyrimidine deoxyribonucleotides de novo biosynthesis III: 7, 37
- ceramide and sphingolipid recycling and degradation (yeast): 7, 13
- TCA cycle III (animals): 7, 23
- flavin biosynthesis II (archaea): 7, 11
- pheomelanin biosynthesis: 7, 2
- protein ubiquitination: 7, 239
- 3-phosphoinositide biosynthesis: 6, 30
- mevalonate pathway II (archaea): 6, 19
- mevalonate pathway IV (archaea): 6, 19
- cholesterol biosynthesis II (via 24,25-dihydrolanosterol): 6, 11
- pentose phosphate pathway (non-oxidative branch) II: 6, 20
- ABH and Lewis epitopes biosynthesis from type 1 precursor disaccharide: 6, 4
- 2-carboxy-1,4-naphthoquinol biosynthesis: 6, 4
- glycolysis V (Pyrococcus): 6, 24
- glycerol degradation to butanol: 6, 26
- anaerobic energy metabolism (invertebrates, cytosol): 6, 17
- L-citrulline biosynthesis: 6, 7
- L-lysine biosynthesis III: 6, 9
- L-lysine biosynthesis II: 6, 10
- UMP biosynthesis I: 6, 7
- L-glutamine biosynthesis III: 6, 9
- TCA cycle I (prokaryotic): 6, 22
- TCA cycle IV (2-oxoglutarate decarboxylase): 6, 22
- TCA cycle V (2-oxoglutarate synthase): 6, 22
- TCA cycle II (plants and fungi): 6, 23
- diacylglycerol and triacylglycerol biosynthesis: 6, 41
- ethylene biosynthesis III (microbes): 6, 16
- (S)-lactate fermentation to propanoate, acetate and hydrogen: 6, 21
- stachyose degradation: 6, 22
- tetrapyrrole biosynthesis I (from glutamate): 6, 14
- pyridoxal 5'-phosphate salvage I: 6, 8
- 3,8-divinyl-chlorophyllide a biosynthesis I (aerobic, light-dependent): 6, 13
- molybdopterin biosynthesis: 6, 9
- 8-oxo-(d)GTP detoxification II: 6, 6
- mevalonate pathway III (archaea): 5, 17
- phosphatidate biosynthesis (yeast): 5, 29
- 1,3-propanediol biosynthesis (engineered): 5, 25
- procollagen hydroxylation and glycosylation: 5, 14
- cholesterol biosynthesis (plants, early side-chain reductase): 5, 11
- pentose phosphate pathway (non-oxidative branch): 5, 11
- choline biosynthesis I: 5, 7
- phosphatidylcholine biosynthesis II: 5, 5
- arsenic detoxification (mammals): 5, 0
- cis-vaccenate biosynthesis: 5, 15
- heparan sulfate biosynthesis: 5, 10
- chorismate biosynthesis from 3-dehydroquinate: 5, 6
- 1D-myo-inositol hexakisphosphate biosynthesis I (from Ins(1,4,5)P3): 5, 3
- 1D-myo-inositol hexakisphosphate biosynthesis II (mammalian): 5, 10
- 1D-myo-inositol hexakisphosphate biosynthesis V (from Ins(1,3,4)P3): 5, 6
- ethylene biosynthesis V (engineered): 5, 8
- Entner-Doudoroff pathway III (semi-phosphorylative): 5, 13
- 1-butanol autotrophic biosynthesis (engineered): 5, 19
- sphingolipid biosynthesis (plants): 5, 9
- fatty acid elongation -- saturated: 5, 12
- L-valine degradation I: 5, 15
- 3-phosphoinositide degradation: 5, 23
- vitamin E biosynthesis (tocopherols): 5, 6
- 5-oxo-L-proline metabolism: 5, 10
- L-isoleucine biosynthesis I (from threonine): 5, 8
- L-ornithine biosynthesis I: 5, 10
- fatty acid beta-oxidation II (peroxisome): 5, 19
- fatty acid beta-oxidation I: 5, 18
- fatty acid beta-oxidation VI (peroxisome): 5, 19
- inosine-5'-phosphate biosynthesis II: 5, 7
- 5-aminoimidazole ribonucleotide biosynthesis I: 5, 20
- mitochondrial NADPH production (yeast): 5, 30
- L-tryptophan biosynthesis: 5, 7
- urea cycle: 5, 8
- L-Ndelta-acetylornithine biosynthesis: 5, 5
- TCA cycle VIII (Chlamydia): 5, 24
- UMP biosynthesis II: 5, 6
- UMP biosynthesis III: 5, 6
- 3-hydroxypropanoate cycle: 5, 19
- L-leucine degradation I: 5, 17
- type I lipoteichoic acid biosynthesis (S. aureus): 5, 20
- pyrimidine deoxyribonucleotides de novo biosynthesis IV: 5, 28
- partial TCA cycle (obligate autotrophs): 5, 17
- UTP and CTP dephosphorylation I: 5, 15
- L-methionine biosynthesis II (plants): 5, 6
- sucrose biosynthesis I (from photosynthesis): 5, 36
- folate polyglutamylation: 5, 15
- sucrose degradation II (sucrose synthase): 5, 18
- incomplete reductive TCA cycle: 5, 21
- ppGpp biosynthesis: 5, 21
- sucrose biosynthesis II: 5, 17
- UDP-N-acetyl-D-glucosamine biosynthesis II: 5, 26
- photorespiration: 5, 14
- C4 photosynthetic carbon assimilation cycle, NADP-ME type: 5, 18
- NAD de novo biosynthesis IV (anaerobic): 5, 5
- NAD de novo biosynthesis I (from aspartate): 5, 5
- 4-amino-2-methyl-5-diphosphomethylpyrimidine biosynthesis II: 5, 9
- 3,8-divinyl-chlorophyllide a biosynthesis III (aerobic, light independent): 5, 10
- spermine and spermidine degradation II: 5, 1
- caffeine degradation III (bacteria, via demethylation): 5, 6
- cholesterol biosynthesis (diatoms): 5, 11
- starch degradation II: 5, 7
- xyloglucan degradation II (exoglucanase): 5, 6
- docosahexaenoate biosynthesis I (lower eukaryotes): 5, 15
- stearate biosynthesis II (bacteria and plants): 5, 19
- stearate biosynthesis IV: 5, 19
- aliphatic glucosinolate biosynthesis, side chain elongation cycle: 5, 0
- palmitoyl ethanolamide biosynthesis: 5, 34
- D-myo-inositol (1,4,5)-trisphosphate biosynthesis: 4, 20
- L-isoleucine degradation I: 4, 11
- L-tryptophan degradation X (mammalian, via tryptamine): 4, 17
- aerobic respiration I (cytochrome c): 4, 48
- aerobic respiration II (cytochrome c) (yeast): 4, 36
- ascorbate recycling (cytosolic): 4, 4
- PWY1ZNC-1: 4, 8
- phosphopantothenate biosynthesis I: 4, 9
- glycine betaine degradation I: 4, 5
- ubiquinol-9 biosynthesis (eukaryotic): 4, 9
- complex N-linked glycan biosynthesis (vertebrates): 4, 21
- gala-series glycosphingolipids biosynthesis: 4, 15
- 1D-myo-inositol hexakisphosphate biosynthesis IV (Dictyostelium): 4, 8
- L-selenocysteine biosynthesis II (archaea and eukaryotes): 4, 10
- photosynthetic 3-hydroxybutanoate biosynthesis (engineered): 4, 9
- sphingolipid biosynthesis (yeast): 4, 4
- PWY66-429: 4, 9
- phosphatidate metabolism, as a signaling molecule: 4, 14
- phospholipases: 4, 15
- flavonoid di-C-glucosylation: 4, 6
- NADH repair: 4, 3
- purine nucleobases degradation I (anaerobic): 4, 8
- S-methyl-5-thio-alpha-D-ribose 1-phosphate degradation I: 4, 10
- formaldehyde oxidation I: 4, 9
- reductive glycine pathway of autotrophic CO2 fixation: 4, 6
- L-glutamate degradation V (via hydroxyglutarate): 4, 14
- adenosine nucleotides degradation II: 4, 13
- inosine-5'-phosphate biosynthesis I: 4, 7
- 5-aminoimidazole ribonucleotide biosynthesis II: 4, 20
- superpathway of 5-aminoimidazole ribonucleotide biosynthesis: 4, 20
- D-galactose degradation I (Leloir pathway): 4, 22
- L-arginine degradation VI (arginase 2 pathway): 4, 7
- L-arginine biosynthesis I (via L-ornithine): 4, 8
- L-arginine biosynthesis IV (archaebacteria): 4, 8
- indole-3-acetate biosynthesis II: 4, 14
- biotin-carboxyl carrier protein assembly: 4, 10
- L-phenylalanine biosynthesis II: 4, 4
- reactive oxygen species degradation: 4, 29
- sphingosine and sphingosine-1-phosphate metabolism: 4, 13
- L-tyrosine biosynthesis II: 4, 3
- glyoxylate cycle: 4, 9
- TCA cycle VII (acetate-producers): 4, 15
- TCA cycle VI (Helicobacter): 4, 15
- homocysteine and cysteine interconversion: 4, 7
- L-methionine biosynthesis I: 4, 7
- pyrimidine deoxyribonucleotide phosphorylation: 4, 19
- coenzyme A biosynthesis II (eukaryotic): 4, 9
- coenzyme A biosynthesis I (prokaryotic): 4, 9
- diphthamide biosynthesis II (eukaryotes): 4, 11
- dTDP-L-rhamnose biosynthesis: 4, 9
- pyrimidine deoxyribonucleotides de novo biosynthesis II: 4, 36
- formaldehyde oxidation VII (THF pathway): 4, 5
- superpathway of glyoxylate cycle and fatty acid degradation: 4, 19
- pyruvate fermentation to propanoate I: 4, 19
- reductive TCA cycle II: 4, 20
- L-ascorbate biosynthesis I (L-galactose pathway): 4, 8
- guanosine ribonucleotides de novo biosynthesis: 4, 23
- NAD/NADP-NADH/NADPH cytosolic interconversion (yeast): 4, 9
- UDP-N-acetyl-D-galactosamine biosynthesis II: 4, 23
- L-proline biosynthesis I: 4, 6
- glutathione-mediated detoxification II: 4, 35
- glutathione-mediated detoxification I: 4, 31
- 6-hydroxymethyl-dihydropterin diphosphate biosynthesis I: 4, 3
- toxoflavin biosynthesis: 4, 6
- guanosine nucleotides degradation II: 4, 16
- L-tryptophan degradation XI (mammalian, via kynurenine): 4, 12
- hydrogen sulfide biosynthesis II (mammalian): 4, 5
- NAD(P)/NADPH interconversion: 4, 38
- NAD salvage pathway I (PNC VI cycle): 4, 4
- NAD biosynthesis from 2-amino-3-carboxymuconate semialdehyde: 4, 4
- thiamine salvage IV (yeast): 4, 3
- PWY-8187: 4, 7
- L-phenylalanine degradation IV (mammalian, via side chain): 4, 18
- heme b biosynthesis I (aerobic): 4, 8
- noradrenaline and adrenaline degradation: 4, 1
- dicranin biosynthesis: 4, 4
- very long chain fatty acid biosynthesis I: 4, 14
- cholesterol biosynthesis (algae, late side-chain reductase): 4, 10
- seleno-amino acid biosynthesis (plants): 4, 13
- juniperonate biosynthesis: 4, 13
- icosapentaenoate biosynthesis III (8-desaturase, mammals): 4, 13
- icosapentaenoate biosynthesis V (8-desaturase, lower eukaryotes): 4, 13
- lipoate biosynthesis and incorporation (yeast): 4, 18
- theophylline degradation: 4, 5
- NADPH repair (eukaryotes): 4, 3
- (9Z)-tricosene biosynthesis: 4, 11
- zymosterol biosynthesis: 4, 7
- phospholipid remodeling (phosphatidylethanolamine, yeast): 4, 21
- vitamin E biosynthesis (tocotrienols): 4, 3
- monoacylglycerol metabolism (yeast): 4, 16
- sterol:steryl ester interconversion (yeast): 4, 3
- arachidonate biosynthesis V (8-detaturase, mammals): 4, 13
- sciadonate biosynthesis: 4, 13
- arachidonate biosynthesis IV (8-detaturase, lower eukaryotes): 4, 13
- gondoate biosynthesis (anaerobic): 4, 12
- heme degradation I: 4, 16
- ubiquinol-10 biosynthesis (eukaryotic): 4, 9
- phytol degradation: 4, 31
- propanoate fermentation to 2-methylbutanoate: 3, 7
- chitin degradation to ethanol: 3, 6
- glutathione-peroxide redox reactions: 3, 13
- cholesterol biosynthesis I: 3, 6
- NADPH to cytochrome c oxidase via plastocyanin: 3, 10
- 2-oxoisovalerate decarboxylation to isobutanoyl-CoA: 3, 8
- pentose phosphate pathway (partial): 3, 6
- L-leucine biosynthesis: 3, 6
- glycine betaine degradation II (mammalian): 3, 5
- L-methionine salvage from L-homocysteine: 3, 8
- ubiquinol-9 biosynthesis (prokaryotic): 3, 8
- fatty acid biosynthesis initiation I: 3, 9
- complex N-linked glycan biosynthesis (plants): 3, 3
- biosynthesis of Lewis epitopes (H. pylori): 3, 4
- D-myo-inositol (1,3,4)-trisphosphate biosynthesis: 3, 10
- D-myo-inositol (3,4,5,6)-tetrakisphosphate biosynthesis: 3, 4
- D-myo-inositol (1,4,5,6)-tetrakisphosphate biosynthesis: 3, 4
- 1D-myo-inositol hexakisphosphate biosynthesis III (Spirodela polyrrhiza): 3, 6
- phosphatidylethanolamine biosynthesis II: 3, 9
- choline biosynthesis III: 3, 5
- type IV lipoteichoic acid biosynthesis (S. pneumoniae): 3, 9
- phosphatidylcholine biosynthesis I: 3, 9
- UDP-alpha-D-glucuronate biosynthesis (from myo-inositol): 3, 2
- superpathway of phospholipid biosynthesis II (plants): 3, 6
- 2-oxoglutarate decarboxylation to succinyl-CoA: 3, 6
- Entner-Doudoroff pathway II (non-phosphorylative): 3, 11
- ceramide de novo biosynthesis: 3, 6
- D-myo-inositol (1,4,5)-trisphosphate degradation: 3, 12
- beta-(1,4)-mannan degradation: 3, 12
- L-asparagine degradation III (mammalian): 3, 8
- urate conversion to allantoin II: 3, 3
- urate conversion to allantoin I: 3, 3
- naringenin biosynthesis (engineered): 3, 6
- flavonoid biosynthesis: 3, 6
- plastoquinol-9 biosynthesis I: 3, 5
- drosopterin and aurodrosopterin biosynthesis: 3, 4
- L-histidine degradation III: 3, 5
- pentose phosphate pathway (oxidative branch) I: 3, 6
- molybdenum cofactor biosynthesis: 3, 5
- ethanol degradation IV: 3, 16
- ethanol degradation II: 3, 18
- L-valine biosynthesis: 3, 7
- L-isoleucine biosynthesis III: 3, 7
- ketogenesis: 3, 12
- oleate beta-oxidation: 3, 11
- fatty acid beta-oxidation (peroxisome, yeast): 3, 9
- S-adenosyl-L-methionine cycle II: 3, 4
- adenosine ribonucleotides de novo biosynthesis: 3, 23
- inosine-5'-phosphate biosynthesis III: 3, 7
- L-alanine degradation II (to D-lactate): 3, 6
- glycogen degradation I: 3, 10
- L-arginine degradation I (arginase pathway): 3, 5
- nitric oxide biosynthesis II (mammals): 3, 4
- dipicolinate biosynthesis: 3, 7
- L-homoserine biosynthesis: 3, 4
- ectoine biosynthesis: 3, 5
- glyoxylate assimilation: 3, 17
- cardiolipin biosynthesis I: 3, 6
- CDP-diacylglycerol biosynthesis I: 3, 26
- chitin biosynthesis: 3, 11
- L-tyrosine biosynthesis I: 3, 6
- L-phenylalanine biosynthesis I: 3, 7
- L-tyrosine biosynthesis III: 3, 2
- UTP and CTP de novo biosynthesis: 3, 22
- UTP and CTP dephosphorylation II: 3, 5
- taurine biosynthesis II: 3, 3
- taurine biosynthesis I: 3, 1
- pyrimidine ribonucleosides salvage I: 3, 13
- Fe(II) oxidation: 3, 44
- PWY-5386-1: 3, 10
- tetrahydrofolate biosynthesis: 3, 6
- dTMP de novo biosynthesis (mitochondrial): 3, 9
- diphthamide biosynthesis I (archaea): 3, 7
- pyridoxal 5'-phosphate biosynthesis I: 3, 9
- methyl ketone biosynthesis (engineered): 3, 15
- stellatic acid biosynthesis: 3, 20
- reductive acetyl coenzyme A pathway I (homoacetogenic bacteria): 3, 4
- formate assimilation into 5,10-methylenetetrahydrofolate: 3, 4
- all-trans-farnesol biosynthesis: 3, 22
- bisabolene biosynthesis (engineered): 3, 22
- mannitol cycle: 3, 6
- D-sorbitol degradation I: 3, 5
- sucrose degradation IV (sucrose phosphorylase): 3, 12
- sucrose degradation III (sucrose invertase): 3, 9
- PWY-8346: 3, 4
- nicotine degradation I (pyridine pathway): 3, 8
- D-galactose detoxification: 3, 19
- glycine cleavage: 3, 8
- glycine biosynthesis II: 3, 8
- glucose and glucose-1-phosphate degradation: 3, 12
- glycogen degradation II: 3, 10
- L-ornithine biosynthesis II: 3, 3
- starch biosynthesis: 3, 9
- glycine betaine degradation III: 3, 4
- 6-hydroxymethyl-dihydropterin diphosphate biosynthesis IV (Plasmodium): 3, 3
- 6-hydroxymethyl-dihydropterin diphosphate biosynthesis III (Chlamydia): 3, 6
- guanosine nucleotides degradation III: 3, 12
- inosine 5'-phosphate degradation: 3, 13
- UDP-N-acetyl-D-galactosamine biosynthesis III: 3, 9
- UDP-N-acetyl-D-glucosamine biosynthesis I: 3, 10
- GDP-mannose biosynthesis: 3, 11
- L-dopa and L-dopachrome biosynthesis: 3, 2
- pyridine nucleotide cycling (plants): 3, 4
- NAD salvage pathway II (PNC IV cycle): 3, 3
- NAD salvage pathway V (PNC V cycle): 3, 4
- aerobic respiration III (alternative oxidase pathway): 3, 38
- tetrapyrrole biosynthesis II (from glycine): 3, 5
- L-proline biosynthesis III: 3, 5
- coenzyme A biosynthesis III (archaea): 3, 8
- L-serine biosynthesis I: 3, 4
- cardiolipin biosynthesis II: 3, 5
- cardiolipin biosynthesis III: 3, 5
- phenylethanol biosynthesis: 3, 21
- glycogen biosynthesis III (from alpha-maltose 1-phosphate): 3, 16
- succinate to cytochrome c oxidase via plastocyanin: 3, 11
- heme b biosynthesis V (aerobic): 3, 7
- methylhalides biosynthesis (plants): 3, 1
- 8-oxo-(d)GTP detoxification I: 3, 5
- assimilatory sulfate reduction III: 3, 9
- L-ascorbate degradation III: 3, 3
- NADH repair (prokaryotes): 3, 2
- NADPH repair (prokaryotes): 3, 2
- docosahexaenoate biosynthesis IV (4-desaturase, mammals): 3, 6
- ergosterol biosynthesis II: 3, 8
- phospholipid remodeling (phosphatidylcholine, yeast): 3, 17
- triacylglycerol degradation: 3, 27
- (4Z,7Z,10Z,13Z,16Z)-docosa-4,7,10,13,16-pentaenoate biosynthesis II (4-desaturase): 3, 4
- sulfide oxidation IV (metazoa): 3, 8
- phospholipid desaturation: 3, 3
- heme b biosynthesis IV (Gram-positive bacteria): 3, 5
- protein S-nitrosylation and denitrosylation: 3, 2
- anandamide biosynthesis I: 3, 5
- arsenic detoxification (yeast): 3, 2
- arsenate detoxification I: 3, 5
- succinate to chytochrome c oxidase via cytochrome c6: 3, 11
- formaldehyde oxidation II (glutathione-dependent): 3, 3
- guanosine nucleotides degradation I: 3, 14
- 9-lipoxygenase and 9-allene oxide synthase pathway: 3, 4
- sucrose degradation V (sucrose alpha-glucosidase): 3, 14
- ubiquinol-10 biosynthesis (prokaryotic): 3, 8
- 3,8-divinyl-chlorophyllide a biosynthesis II (anaerobic): 3, 7
- pyruvate decarboxylation to acetyl CoA: 3, 15
- (S)-reticuline biosynthesis I: 3, 9
- L-idonate degradation: 2, 2
- 2'-deoxymugineic acid phytosiderophore biosynthesis: 2, 2
- glycerol-3-phosphate shuttle: 2, 8
- L-carnitine biosynthesis: 2, 4
- Spodoptera littoralis pheromone biosynthesis: 2, 1
- photosynthesis light reactions: 2, 5
- phycoerythrobilin biosynthesis I: 2, 2
- phycourobilin biosynthesis: 2, 2
- phytochromobilin biosynthesis: 2, 2
- assimilatory sulfate reduction I: 2, 3
- ascorbate glutathione cycle: 2, 2
- phosphopantothenate biosynthesis III (archaebacteria): 2, 7
- 3-methylbutanol biosynthesis (engineered): 2, 2
- 2-methylcitrate cycle I: 2, 3
- 2-methylcitrate cycle II: 2, 3
- alkylnitronates degradation: 2, 4
- ubiquinol-8 biosynthesis (prokaryotic): 2, 4
- ubiquinol-8 biosynthesis (eukaryotic): 2, 4
- phosphatidylcholine biosynthesis IV: 2, 1
- cobalamin salvage (eukaryotic): 2, 2
- wax esters biosynthesis II: 2, 13
- protein O-mannosylation I (yeast): 2, 3
- protein O-mannosylation III (mammals, core M3): 2, 3
- protein O-mannosylation II (mammals, core M1 and core M2): 2, 3
- mucin core 1 and core 2 O-glycosylation: 2, 5
- glycosaminoglycan-protein linkage region biosynthesis: 2, 10
- galactolipid biosynthesis I: 2, 7
- plastoquinol-9 biosynthesis II: 2, 4
- tRNA splicing I: 2, 7
- cell-surface glycoconjugate-linked phosphocholine biosynthesis: 2, 7
- GDP-L-fucose biosynthesis II (from L-fucose): 2, 2
- poly(ribitol phosphate) wall teichoic acid biosynthesis I (B. subtilis): 2, 3
- poly(ribitol phosphate) wall teichoic acid biosynthesis II (S. aureus): 2, 3
- L-selenocysteine biosynthesis I (bacteria): 2, 8
- 3-dehydroquinate biosynthesis I: 2, 6
- acetyl-CoA fermentation to butanoate: 2, 8
- ethylmalonyl-CoA pathway: 2, 8
- superpathway of fatty acid biosynthesis initiation (E. coli): 2, 4
- tRNA processing: 2, 9
- fructose 2,6-bisphosphate biosynthesis: 2, 3
- D-myo-inositol-5-phosphate metabolism: 2, 15
- protein N-glycosylation processing phase (plants and animals): 2, 5
- chitin degradation I (archaea): 2, 5
- (1,4)-beta-D-xylan degradation: 2, 50
- cellulose degradation II (fungi): 2, 8
- urate conversion to allantoin III: 2, 2
- xanthohumol biosynthesis: 2, 5
- rosmarinic acid biosynthesis I: 2, 5
- coumarins biosynthesis (engineered): 2, 1
- L-tyrosine degradation I: 2, 7
- threo-tetrahydrobiopterin biosynthesis: 2, 2
- erythro-tetrahydrobiopterin biosynthesis I: 2, 2
- ethylene biosynthesis I (plants): 2, 2
- S-methyl-5'-thioadenosine degradation I: 2, 2
- gamma-glutamyl cycle: 2, 6
- diploterol and cycloartenol biosynthesis: 2, 1
- hopanoid biosynthesis (bacteria): 2, 1
- superpathway of glycolysis and the Entner-Doudoroff pathway: 2, 5
- ethanol degradation III: 2, 8
- 2-deoxy-D-ribose degradation II: 2, 7
- pyruvate fermentation to isobutanol (engineered): 2, 3
- (R)- and (S)-3-hydroxybutanoate biosynthesis (engineered): 2, 10
- pyruvate fermentation to butanol I: 2, 10
- methyl tert-butyl ether degradation: 2, 10
- glutaryl-CoA degradation: 2, 10
- pyruvate fermentation to butanoate: 2, 10
- 2-methylpropene degradation: 2, 10
- pyruvate fermentation to butanol II (engineered): 2, 10
- crotonate fermentation (to acetate and cyclohexane carboxylate): 2, 10
- pyruvate fermentation to hexanol (engineered): 2, 10
- L-cysteine biosynthesis I: 2, 8
- mycobactin biosynthesis: 2, 2
- 4-aminobenzoate biosynthesis: 2, 2
- purine ribonucleosides degradation: 2, 4
- adenine and adenosine salvage III: 2, 4
- L-methionine degradation I (to L-homocysteine): 2, 3
- (aminomethyl)phosphonate degradation: 2, 3
- glyphosate degradation III: 2, 3
- adenine salvage: 2, 2
- sulfate activation for sulfonation: 2, 6
- adenosine deoxyribonucleotides de novo biosynthesis: 2, 21
- adenosine deoxyribonucleotides de novo biosynthesis II: 2, 21
- putrescine biosynthesis II: 2, 2
- L-arginine degradation IV (arginine decarboxylase/agmatine deiminase pathway): 2, 2
- PWY-8188: 2, 5
- superpathway of fermentation (Chlamydomonas reinhardtii): 2, 13
- trehalose degradation VI (periplasmic): 2, 7
- flavonoid biosynthesis (in equisetum): 2, 5
- L-arginine degradation VII (arginase 3 pathway): 2, 3
- putrescine biosynthesis III: 2, 7
- L-tryptophan degradation VI (via tryptamine): 2, 6
- psilocybin biosynthesis: 2, 5
- L-aspartate degradation II: 2, 9
- L-methionine biosynthesis IV: 2, 4
- grixazone biosynthesis: 2, 4
- cremeomycin biosynthesis: 2, 4
- norspermidine biosynthesis: 2, 4
- platensimycin biosynthesis: 2, 4
- spermidine biosynthesis II: 2, 4
- 3-dehydroquinate biosynthesis II (archaea): 2, 4
- glycine betaine biosynthesis I (Gram-negative bacteria): 2, 3
- choline degradation I: 2, 3
- uracil degradation I (reductive): 2, 2
- L-isoleucine biosynthesis II: 2, 5
- L-isoleucine biosynthesis V: 2, 5
- L-isoleucine biosynthesis IV: 2, 5
- superoxide radicals degradation: 2, 18
- CMP phosphorylation: 2, 17
- L-cysteine biosynthesis III (from L-homocysteine): 2, 4
- pyrimidine deoxyribonucleosides salvage: 2, 9
- pyrimidine deoxyribonucleosides degradation: 2, 5
- pyrimidine ribonucleosides degradation: 2, 5
- nucleoside and nucleotide degradation (archaea): 2, 10
- purine deoxyribonucleosides salvage: 2, 15
- biotin biosynthesis from 8-amino-7-oxononanoate I: 2, 4
- guanosine deoxyribonucleotides de novo biosynthesis II: 2, 21
- guanosine deoxyribonucleotides de novo biosynthesis I: 2, 21
- dolichol and dolichyl phosphate biosynthesis: 2, 2
- dTDP-L-daunosamine biosynthesis: 2, 4
- dTDP-4-O-demethyl-beta-L-noviose biosynthesis: 2, 4
- thiazole component of thiamine diphosphate biosynthesis I: 2, 5
- enterobactin biosynthesis: 2, 1
- polyphosphate metabolism: 2, 4
- flavin biosynthesis IV (mammalian): 2, 4
- methyl phomopsenoate biosynthesis: 2, 9
- nitrate reduction II (assimilatory): 2, 6
- iron reduction and absorption: 2, 9
- trans, trans-farnesyl diphosphate biosynthesis: 2, 20
- 4-aminobutanoate degradation II: 2, 3
- 4-aminobutanoate degradation III: 2, 3
- 4-aminobutanoate degradation I: 2, 2
- GABA shunt: 2, 2
- 4-aminobutanoate degradation V: 2, 2
- L-ascorbate biosynthesis VII (plants, D-galacturonate pathway): 2, 3
- lacto-series glycosphingolipids biosynthesis: 2, 4
- pectin degradation II: 2, 2
- tetrahydrofolate salvage from 5,10-methenyltetrahydrofolate: 2, 5
- GDP-D-rhamnose biosynthesis: 2, 3
- GDP-6-deoxy-D-talose biosynthesis: 2, 3
- UDP-alpha-D-glucose biosynthesis I: 2, 9
- trehalose degradation V: 2, 8
- GDP-glucose biosynthesis: 2, 8
- trehalose degradation II (cytosolic): 2, 8
- sorbitol biosynthesis II: 2, 5
- L-glutamate degradation XI (reductive Stickland reaction): 2, 4
- ammonia assimilation cycle II: 2, 6
- ammonia assimilation cycle I: 2, 7
- glutathione biosynthesis: 2, 3
- glycerol degradation I: 2, 5
- creatine biosynthesis: 2, 2
- glycogen biosynthesis II (from UDP-D-Glucose): 2, 5
- glycogen biosynthesis I (from ADP-D-Glucose): 2, 6
- L-arabinose degradation IV: 2, 3
- D-xylose degradation IV: 2, 3
- glycolate and glyoxylate degradation II: 2, 2
- glycerophosphodiester degradation: 2, 6
- methylglyoxal degradation I: 2, 7
- mono-trans, poly-cis decaprenyl phosphate biosynthesis: 2, 22
- guanine and guanosine salvage II: 2, 5
- 6-hydroxymethyl-dihydropterin diphosphate biosynthesis II (Methanocaldococcus): 2, 1
- tetrahydromethanopterin biosynthesis: 2, 1
- tetrahydrofolate biosynthesis II: 2, 3
- S-adenosyl-L-methionine salvage I: 2, 2
- L-methionine biosynthesis III: 2, 2
- L-threonine biosynthesis: 2, 3
- ferrichrome A biosynthesis: 2, 7
- 3-hydroxy-4-methyl-anthranilate biosynthesis I: 2, 12
- L-tryptophan degradation to 2-amino-3-carboxymuconate semialdehyde: 2, 12
- 3-hydroxy-4-methyl-anthranilate biosynthesis II: 2, 12
- D-glucuronate degradation I: 2, 3
- leukotriene biosynthesis: 2, 3
- traumatin and (Z)-3-hexen-1-yl acetate biosynthesis: 2, 2
- crotonyl-CoA/ethylmalonyl-CoA/hydroxybutyryl-CoA cycle (engineered): 2, 2
- beta-1,4-D-mannosyl-N-acetyl-D-glucosamine degradation: 2, 8
- 1,5-anhydrofructose degradation: 2, 9
- propanoyl CoA degradation I: 2, 5
- myo-inositol biosynthesis: 2, 7
- phosphatidylinositol biosynthesis I (bacteria): 2, 15
- mycothiol biosynthesis: 2, 3
- streptomycin biosynthesis: 2, 7
- myo-, chiro- and scyllo-inositol degradation: 2, 2
- myo-inositol degradation I: 2, 6
- PWY-8142: 2, 5
- CMP-N-acetylneuraminate biosynthesis I (eukaryotes): 2, 1
- nitrate reduction V (assimilatory): 2, 7
- thiamine formation from pyrithiamine and oxythiamine (yeast): 2, 1
- hydroxymethylpyrimidine salvage: 2, 1
- L-citrulline degradation: 2, 2
- superpathway of ornithine degradation: 2, 5
- CO2 fixation into oxaloacetate (anaplerotic): 2, 11
- Methanobacterium thermoautotrophicum biosynthetic metabolism: 2, 3
- L-cysteine biosynthesis IX (Trichomonas vaginalis): 2, 4
- phosphatidylglycerol biosynthesis I (plastidic): 2, 4
- phosphatidylglycerol biosynthesis II (non-plastidic): 2, 4
- phosphatidylethanolamine biosynthesis I: 2, 3
- starch degradation V: 2, 7
- phosphatidylcholine acyl editing: 2, 17
- L-cysteine biosynthesis VII (from S-sulfo-L-cysteine): 2, 4
- beta-alanine biosynthesis II: 2, 3
- heme b biosynthesis II (oxygen-independent): 2, 5
- pseudouridine degradation: 2, 1
- 4-amino-2-methyl-5-diphosphomethylpyrimidine biosynthesis: 2, 2
- pyruvate fermentation to acetate V: 2, 3
- superpathway of nicotine biosynthesis: 2, 2
- nicotine biosynthesis: 2, 2
- glycerol-3-phosphate to fumarate electron transfer: 2, 8
- canavanine biosynthesis: 2, 2
- methylsalicylate degradation: 2, 3
- palmitoleate biosynthesis IV (fungi and animals): 2, 10
- vitamin K-epoxide cycle: 2, 3
- L-phenylalanine degradation III: 2, 14
- pyruvate fermentation to (R)-acetoin I: 2, 1
- 4-hydroxycoumarin and dicoumarol biosynthesis: 2, 4
- thymine degradation: 2, 2
- ceramide degradation: 2, 3
- farnesylcysteine salvage pathway: 2, 2
- cholesterol biosynthesis III (via desmosterol): 2, 4
- ganglio-series glycosphingolipids biosynthesis: 2, 2
- globo-series glycosphingolipids biosynthesis: 2, 2
- L-ascorbate degradation II (bacterial, aerobic): 2, 3
- long chain fatty acid ester synthesis (engineered): 2, 13